L-tryptophan degradation via kynurenine pathway in Fictibacillus enclensis

Class: Amino-acid degradation. Proteins placed by automatic annotation (unreviewed entries).

Sub-pathway: L-kynurenine from L-tryptophan
Step 1 of 2: tryptophan 2,3-dioxygenase (EC 1.13.11.11). Genes: kynA (AS030_20120, A0A0V8IZW0)
  L-tryptophan + O2 = N-formyl-L-kynurenine [RHEA:24536]
Step 2 of 2: arylformamidase (EC 3.5.1.9). Genes: kynB (AS030_12880, A0A0V8J8Z9)
  N-formyl-L-kynurenine + H2O = L-kynurenine + formate + H(+) [RHEA:13009]
